Phosphatidylethanolamine biosynthesis in Nannocystis exedens

Class: Phospholipid metabolism. Proteins placed by automatic annotation (unreviewed entries).

Other members. Genes: SAMN02745121_00602 (A0A1I1TB45), SAMN02745121_03017 (A0A1I1XV18)
